A KEGG organism pathway
Organism: Thalassobaculum sp. OXR-137 (Prokaryotes > Bacteria > Alphaproteobacteria > Thalassobaculum)
The steps and any description are KEGG's general ones. This genome's genes are matched to them by orthology.

## Reactions
- 1-Hydroxymethylnaphthalene => 1-Naphthaldehyde. 1-Hydroxymethylnaphthalene + NAD+ <=> 1-Naphthaldehyde + NADH + H+ (R06917, EC 1.1.1.1). Catalysed by S-(hydroxymethyl)glutathione dehydrogenase / alcohol dehydrogenase: T8K17_17630; alcohol dehydrogenase, propanol-preferring: T8K17_23775.
- (2-Naphthyl)methanol => 2-Naphthaldehyde. (2-Naphthyl)methanol + NAD+ <=> 2-Naphthaldehyde + NADH + H+ (R06927, EC 1.1.1.1). Catalysed by S-(hydroxymethyl)glutathione dehydrogenase / alcohol dehydrogenase: T8K17_17630; alcohol dehydrogenase, propanol-preferring: T8K17_23775.

The pathway described above: Naphthalene degradation - Thalassobaculum sp. OXR-137
KEGG pathway thar00626
Class: Metabolism > Xenobiotics biodegradation and metabolism
